One subsystem of EMBL GEMs Carnobacterium mobile DSM 4848 MT37L, a genome-scale metabolic model of Carnobacterium mobile DSM 4848 MT37L: 9 reactions.
The model file names no subsystems; reactions are grouped by the subsystem or pathway that their identifiers have in BiGG, VMH, KEGG or MetaCyc, so a group may be only a fragment of its pathway.

1. FASm220
   3 H+ + (S)-Methylmalonyl-CoA + 2 NADPH + Arachidic acid -> CO2 + CoA + H2O + 2 NADP+ + Methyl behenic acid  (cytosol)

2. FASm240
   3 H+ + (S)-Methylmalonyl-CoA + 2 NADPH + Methyl behenic acid -> CO2 + CoA + H2O + 2 NADP+ + Dimethyl lignoceric acid  (cytosol)

3. FASm260
   3 H+ + (S)-Methylmalonyl-CoA + 2 NADPH + Dimethyl lignoceric acid -> CO2 + CoA + H2O + 2 NADP+ + Tri-methyl hexacosanoate  (cytosol)

4. FASm280
   3 H+ + (S)-Methylmalonyl-CoA + 2 NADPH + Tri-methyl hexacosanoate -> CO2 + CoA + H2O + 2 NADP+ + Tetra-methyl octacosanoate  (cytosol)

5. PDIMAS
   2 H+ + 2 Tetra-methyl octacosanoate + Phthiocerol A -> 2 H2O + Phthiocerol dimycocerosate A (Mtb)  (cytosol)

6. PREPTHS
   14 H+ + 2 Malonyl-CoA + 2 (S)-Methylmalonyl-CoA + 10 NADPH + Eicosanoyl-ACP (n-C20:0) -> 2 CO2 + 4 CoA + 5 H2O + 10 NADP+ + Phthiocerol precursor bound ACP  (cytosol)

7. PREPHACPH
   H2O + Phthiocerol precursor bound ACP -> Acyl carrier protein + H+ + Phthiocerol precursor  (cytosol)

8. PHTHDLS
   H+ + Phthiocerol precursor -> CO2 + Phthiodolone  (cytosol)

9. PHTHS
   S-Adenosyl-L-methionine + NADPH + Phthiodolone -> S-Adenosyl-L-homocysteine + NADP+ + Phthiocerol A  (cytosol)

Subsystem: Membrane Metabolism